# Amoebiasis - Aotus nancymaae (Ma's night monkey)
KEGG pathway anan05146
Organism: Aotus nancymaae (Ma's night monkey) (Eukaryotes > Animals > Mammals > Primates)
The steps and any description are KEGG's general ones. This genome's genes are matched to them by orthology.
Class: Human Diseases > Infectious disease: parasitic

## Interactions and regulation (reference wiring, genes placed by orthology)
  Key: -> activation, -| inhibition, => induced expression, =| repressed expression, --- binding, -+- dissociation, ..> indirect effect, -/- lost interaction, ... state change.
  HSPB1/105707461 [HSPB1] -| NFKB1/RELA (indirect effect)
  GNA11/105725245 [GNAQ] -> PLCB1 group (PLCB1, PLCB4, PLCB2, PLCB3) (indirect effect)
  PLCB1 group -> PRKCA/PRKCB/PRKCG via Diacylglycerol
  GNAL/105727565 [GNAS]/105727567 [GNAS] -> ADCY1 (indirect effect)
  IL1B -> IL1R1/IL1R2
  IL1R1/IL1R2 -> NFKB1/RELA (indirect effect)
  the complex of CD14 + TLR2/TLR4 -> NFKB1/RELA (indirect effect)
  ITGB2/ITGAM -> PIK3R3 group (PIK3R3, PIK3R2, PIK3R1, PIK3CB, PIK3CA, PIK3CD)
  PIK3R3 group -> Hydrogen peroxide (indirect effect)
  PRDX1/105709536 [PRDX1] -| Hydrogen peroxide
  SERPINB9/105712043 [SERPINB] -| 105727941 [CTSG]

## Genes
  PIK3CB (105716473): phosphatidylinositol 4,5-bisphosphate 3-kinase catalytic subunit beta isoform isoform X1 [K00922; EC 2.7.1.153]
  PIK3CA (105730820): phosphatidylinositol 4,5-bisphosphate 3-kinase catalytic subunit alpha isoform isoform X1 [K00922; EC 2.7.1.153]
  PIK3CD (105731758): phosphatidylinositol 4,5-bisphosphate 3-kinase catalytic subunit delta isoform isoform X1 [K00922; EC 2.7.1.153]
  105727941: cathepsin G [K01319; EC 3.4.21.20]
  ARG2 (105707184): arginase [K01476; EC 3.5.3.1]
  ARG1 (105721310): arginase [K01476; EC 3.5.3.1]
  CASP3 (105731015): caspase 3 [K02187; EC 3.4.22.56]
  NFKB1 (105706284): nuclear factor NF-kappa-B p105 subunit [K02580]
  PIK3R3 (105705018): phosphatidylinositol 3-kinase regulatory subunit gamma isoform X1 [K02649]
  PIK3R2 (105711016): phosphatidylinositol 3-kinase regulatory subunit beta isoform X1 [K02649]
  PIK3R1 (105723946): phosphatidylinositol 3-kinase regulatory subunit alpha isoform X1 [K02649]
  PRKCA (105718208): protein kinase C alpha type isoform X3 [K02677; EC 2.7.11.13]
  TNF (105706401): tumor necrosis factor superfamily, member 2 [K03156]
  C8A (105710444): complement component C8 alpha chain [K03997]
  C8B (105710439): complement component C8 beta chain isoform X2 [K03998]
  C8G (105712253): complement component C8 gamma chain [K03999]
  C9 (105722508): complement component C9 [K04000]
  PRKACB (105710314): cAMP-dependent protein kinase catalytic subunit beta isoform X1 [K04345; EC 2.7.11.11]
  PRKACG (105718555): LOW QUALITY PROTEIN: cAMP-dependent protein kinase catalytic subunit gamma [K04345; EC 2.7.11.11]
  105718960: protein kinase A [K04345; EC 2.7.11.11]
  PRKACA (105720944): cAMP-dependent protein kinase catalytic subunit alpha isoform X1 [K04345; EC 2.7.11.11]
  105731947: protein kinase A [K04345; EC 2.7.11.11]
  IL1R1 (105730378): interleukin-1 receptor type 1 [K04386]
  IL1R2 (105730382): interleukin 1 receptor type II [K04387]
  CD14 (105728631): monocyte differentiation antigen CD14 [K04391]
  105707461: heat shock protein beta-1-like [K04455]
  HSPB1 (105714890): (RefSeq) heat shock protein beta-1 [K04455]
  IL1B (105704925): interleukin-1 beta [K04519]
  105727565: guanine nucleotide-binding protein G(s) subunit alpha [K04632]
  105727567: guanine nucleotide-binding protein G(s) subunit alpha [K04632]
  GNAL (105729374): guanine nucleotide-binding protein G(olf) subunit alpha [K04633]
  105725245: guanine nucleotide-binding protein G(q) subunit alpha [K04634]
  GNA11 (105706181): guanine nucleotide-binding protein subunit alpha-11 [K04635]
  IFNG (105712036): interferon gamma [K04687]
  RELA (105724416): transcription factor p65 [K04735]
  IL6 (105713966): interleukin 6 [K05405]
  IL12A (105713571): interleukin 12A [K05406]
  IL12B (105723180): interleukin 12B [K05425]
  CSF2 (105716207): granulocyte-macrophage colony-stimulating factor [K05427]
  IL10 (105722001): interleukin 10 [K05443]
  105725378: C-X-C motif chemokine 2-like isoform X1 [K05505]
  105725381: C-X-C motif chemokine 2 [K05505]
  LAMC1 (105711747): laminin, gamma 1 [K05635]
  LAMB1 (105720260): laminin, beta 1 [K05636]
  LAMA1 (105713180): laminin, alpha 1/2 [K05637]
  LAMA2 (105721323): laminin, alpha 1/2 [K05637]
  ACTN4 (105706006): (RefSeq) alpha-actinin-4 isoform X3 [K05699]
  ACTN1 (105707230): (RefSeq) alpha-actinin-1 isoform X1 [K05699]
  VCL (105722598): vinculin [K05700]
  FN1 (105712707): (RefSeq) fibronectin isoform X1 [K05717]
  PTK2 (105723282): focal adhesion kinase 1 [K05725; EC 2.7.10.2]
  PLCB1 (105719088): 1-phosphatidylinositol 4,5-bisphosphate phosphodiesterase beta-1 isoform X1 [K05858; EC 3.1.4.11]
  PLCB4 (105719371): 1-phosphatidylinositol 4,5-bisphosphate phosphodiesterase beta-4 isoform X1 [K05858; EC 3.1.4.11]
  PLCB2 (105724146): 1-phosphatidylinositol 4,5-bisphosphate phosphodiesterase beta-2 isoform X1 [K05858; EC 3.1.4.11]
  PLCB3 (105724477): 1-phosphatidylinositol 4,5-bisphosphate phosphodiesterase beta-3 isoform X1 [K05858; EC 3.1.4.11]
  COL1A2 (105716205): collagen type I alpha [K06236]
  COL1A1 (105724725): collagen type I alpha [K06236]
  COL4A2 (105707691): collagen type IV alpha [K06237]
  COL4A1 (105707693): collagen type IV alpha [K06237]
  COL4A4 (105712693): collagen type IV alpha [K06237]
  105712694: collagen type IV alpha [K06237]
  COL4A6 (105716865): collagen type IV alpha [K06237]
  COL4A5 (105716869): collagen type IV alpha [K06237]
  LAMA5 (105708807): laminin, alpha 3/5 [K06240]
  LAMA3 (105712111): laminin, alpha 3/5 [K06240]
  LAMA4 (105707466): laminin, alpha 4 [K06241]
  LAMB2 (105727681): laminin, beta 2 [K06243]
  LAMB3 (105722066): laminin, beta 3 [K06244]
  LAMB4 (105720252): laminin, beta 4 [K06245]
  LAMC2 (105711574): laminin, gamma 2 [K06246]
  LAMC3 (105721013): laminin, gamma 3 [K06247]
  CD1E (105715405): T-cell surface glycoprotein CD1 [K06448]
  CD1B (105715406): T-cell surface glycoprotein CD1 [K06448]
  CD1C (105715407): T-cell surface glycoprotein CD1 [K06448]
  105715409: T-cell surface glycoprotein CD1 [K06448]
  CD1D (105715410): T-cell surface glycoprotein CD1 [K06448]
  ITGAM (105729320): integrin alpha-M isoform X1 [K06461]
  ITGB2 (105711590): integrin beta-2 [K06464]
  RAB5A (105727078): (RefSeq) ras-related protein Rab-5A [K07887]
  RAB5B (105715928): (RefSeq) ras-related protein Rab-5B [K07888]
  RAB5C (105711350): (RefSeq) ras-related protein Rab-5C [K07889]
  RAB7A (105705461): (RefSeq) ras-related protein Rab-7a [K07897; EC 3.6.5.2]
  RAB7B (105722108): (RefSeq) ras-related protein Rab-7b [K07898]
  ADCY1 (105721461): adenylate cyclase type 1 [K08041; EC 4.6.1.1]
  CXCL8 (105725383): interleukin 8 [K10030]
  TLR2 (105714556): (RefSeq) toll-like receptor 2 [K10159]
  TLR4 (105731135): (RefSeq) toll-like receptor 4 isoform X1 [K10160]
  MUC2 (105719811): (RefSeq) mucin-2 [K10955]
  NOS2 (105715140): nitric-oxide synthase, inducible [K13241; EC 1.14.13.39]
  PRDX1 (105704945): peroxiredoxin 1 [K13279; EC 1.11.1.24]
  105709536: peroxiredoxin 1 [K13279; EC 1.11.1.24]
  TGFB1 (105723444): transforming growth factor beta-1 [K13375]
  TGFB2 (105722270): transforming growth factor beta-2 [K13376]
  TGFB3 (105707223): transforming growth factor beta-3 [K13377]
  105712043: serpin B13 isoform X1 [K13963]
  SERPINB9 (105725726): serpin B9 [K13963]
  PRKCB (105725611): protein kinase C beta type isoform X1 [K19662; EC 2.7.11.13]
  PRKCG (105732524): protein kinase C gamma type isoform X1 [K19663; EC 2.7.11.13]
  COL3A1 (105725145): collagen type III alpha [K19720]
